Pathway: Styrene degradation - Nocardia brasiliensis
KEGG pathway nbr00643
Organism: Nocardia brasiliensis (Prokaryotes > Bacteria > Actinomycetota > Nocardia)
Genes are placed on KEGG's reference pathway by orthology. The organism may not use every step.
Class: Metabolism > Xenobiotics biodegradation and metabolism

## Reactions
- Homogentisate => 4-Maleylacetoacetate. Homogentisate + Oxygen <=> 4-Maleylacetoacetate (R02519, EC 1.13.11.5). Catalysed by homogentisate 1,2-dioxygenase: O3I_039745.
- 4-Fumarylacetoacetate => Fumarate + Acetoacetate. Acetoacetate + Fumarate <=> 4-Fumarylacetoacetate + H2O (R01364, EC 3.7.1.2). Catalysed by fumarylacetoacetase: O3I_039750.
- Acrylic acid => Propenoyl-CoA. Acetyl-CoA + Acrylic acid <=> Acetate + Propenoyl-CoA (R05509, EC 2.8.3.12). Catalysed by glutaconate CoA-transferase, subunit A: O3I_021785; glutaconate CoA-transferase, subunit B: O3I_021780.
- Acrylamide => Acrylic acid. Acrylic acid + Ammonia <=> Acrylamide + H2O (R05551, EC 3.5.1.4). Catalysed by amidase: O3I_002170, O3I_007025, O3I_007665, O3I_009705, O3I_016470, O3I_019410, O3I_020595, O3I_022955.
- 2-Phenylacetamide => Phenylacetic acid. 2-Phenylacetamide + H2O <=> Phenylacetic acid + Ammonia (R02540, EC 3.5.1.4). Catalysed by amidase: O3I_002170, O3I_007025, O3I_007665, O3I_009705, O3I_016470, O3I_019410, O3I_020595, O3I_022955.
- Phenylacetonitrile => Phenylacetic acid. Phenylacetonitrile + 2 H2O <=> Phenylacetic acid + Ammonia (R07855, EC 3.5.5.1). Catalysed by nitrilase: O3I_007265.
